One subsystem of 67827.25 (emmamglass/ProbioticsAndWomensHealth), a genome-scale metabolic model of Citrobacter werkmanii: 14 reactions and 17 genes.
The model file names no subsystems; reactions are grouped by the subsystem or pathway that their identifiers have in BiGG, VMH, KEGG or MetaCyc, so a group may be only a fragment of its pathway.
The model names genes by KEGG entries, such as lpil:LIP_0154. These are probably homologs, not this organism's own genes.

- 5-Formyltetrahydrofolate + ATP -> 5-10-Methenyltetrahydrofolate + ADP + Phosphate in the cytosol. 5-Formyltetrahydrofolate Cyclo-Ligase (EC 6.3.3.2), encoded by lpil:LIP_0154 or thep:DYI95_002260 or cie:AN232_08780.
- H+ + 10-Formyltetrahydrofolate <-> H2O + 5-10-Methenyltetrahydrofolate in the cytosol. Methenyltetrahydrofolate Cyclohydrolase (EC 3.5.4.9), encoded by cfd:CFNIH1_12790.
- NADPH + 5-10-Methenyltetrahydrofolate <-> NADP + 5-10-Methylenetetrahydrofolate in the cytosol. Methylenetetrahydrofolate Dehydrogenase (Nadp+) (EC 1.5.1.5), encoded by cfd:CFNIH1_12790.
- NADH + H+ + 5-10-Methylenetetrahydrofolate <-> NAD + 5-Methyltetrahydrofolate in the cytosol. 5-Methyltetrahydrofolate:Nad+ Oxidoreductase (EC 1.5.1.20), encoded by bbar:RHAL1_02630 or cfd:CFNIH1_07345.
- NADPH + H+ + 5-10-Methylenetetrahydrofolate <-> NADP + 5-Methyltetrahydrofolate in the cytosol. 5,10-methylenetetrahydrofolate reductase (FADH)-(NADP) (EC 1.5.1.20), encoded by bbar:RHAL1_02630 or cfd:CFNIH1_07345.
- 2 H+ + Tetrahydrofolate + N-Formyl-GAR <-> GAR + H2O + 5-10-Methenyltetrahydrofolate in the cytosol. N2-Formyl-N1-(5-phospho-D-ribosyl)glycinamide formyltransferase (EC 2.1.2.2), encoded by cie:AN232_11255 or cie:AN232_15365.
- L-Methionyl-tRNA + 10-Formyltetrahydrofolate <-> N-Formylmethionyl-tRNA + H+ + Tetrahydrofolate in the cytosol. 10-Formyltetrahydrofolate:L-methionyl-tRNA N-formyltransferase (EC 2.1.2.9), encoded by srb:P148_SR1C001G0826 or para:BTO02_28405 or tmr:Tmar_0918 or cfd:CFNIH1_04110.
- Folate + 2 NADPH + 2 H+ <-> 2 NADP + Tetrahydrofolate in the cytosol. 5,6,7,8-Tetrahydrofolate:Nadp+ Oxidoreductase (EC 1.5.1.3), encoded by this:HZT40_08735 or cfd:CFNIH1_09955.
- NADP + Tetrahydrofolate <-> NADPH + H+ + Dihydrofolate in the cytosol. 5,6,7,8-tetrahydrofolate:NADP+ oxidoreductase (EC 1.5.1.3), encoded by this:HZT40_08735 or cfd:CFNIH1_17445 or cfd:CFNIH1_09955.
- Dihydrofolate + NAD <-> NADH + H+ + Folate in the cytosol. Dihydrofolate:NAD+ oxidoreductase (EC 1.5.1.3), encoded by this:HZT40_08735 or cfd:CFNIH1_09955.
- 2 NAD + Tetrahydrofolate <-> 2 NADH + 2 H+ + Folate in the cytosol. 5,6,7,8-Tetrahydrofolate:NAD+ oxidoreductase (EC 1.5.1.3), encoded by this:HZT40_08735 or cfd:CFNIH1_09955.
- NADP + Dihydrofolate <-> NADPH + H+ + Folate in the cytosol. Dihydrofolate:NADP+ oxidoreductase (EC 1.5.1.3), encoded by this:HZT40_08735 or cfd:CFNIH1_09955.
- NADH + H+ + Dihydrofolate <-> NAD + Tetrahydrofolate in the cytosol. 5,6,7,8-Tetrahydrofolate:NAD+ oxidoreductase (EC 1.5.1.3), encoded by this:HZT40_08735 or cfd:CFNIH1_17445 or cfd:CFNIH1_09955.
- H+ + 5-Formyltetrahydrofolate -> H2O + 5-10-Methenyltetrahydrofolate in the cytosol. RXN-6321 (EC 2.1.2.10), encoded by mym:A176_000558 or cie:AN232_08820.

Genes: lpil:LIP_0154, thep:DYI95_002260, cie:AN232_08780, srb:P148_SR1C001G0826, para:BTO02_28405, tmr:Tmar_0918, cfd:CFNIH1_04110, bbar:RHAL1_02630, cfd:CFNIH1_07345, this:HZT40_08735, cfd:CFNIH1_09955, cfd:CFNIH1_17445, cfd:CFNIH1_12790, cie:AN232_11255, cie:AN232_15365, mym:A176_000558, cie:AN232_08820

Subsystem: One carbon pool by folate